PTMA: predicted functional interactions
Reactome functional interaction network. Organism: Homo sapiens.

PTMA has a predicted functional interaction (classifier score) with ASNS (0.91), PTMS (0.94), SOD1 (0.91).